A KEGG organism pathway
Organism: Enterococcus faecium Aus0085 (Prokaryotes > Bacteria > Bacilli > Enterococcus)
Projected from a reference pathway through KEGG orthologs, so not all of it need apply to this organism.

Reaction sequence 1:
1. Pyruvate + Thiamin diphosphate => 2-(alpha-Hydroxyethyl)thiamine diphosphate. Pyruvate + Thiamin diphosphate <=> 2-(alpha-Hydroxyethyl)thiamine diphosphate + CO2 (R00014, EC 1.2.4.1). Catalysed by pyruvate dehydrogenase E1 component subunit alpha: pdhA (EFAU085_01252); pyruvate dehydrogenase E1 component subunit beta: pdhB (EFAU085_01253).
2. 2-(alpha-Hydroxyethyl)thiamine diphosphate + Enzyme N6-(lipoyl)lysine <=> [Dihydrolipoyllysine-residue acetyltransferase] S-acetyldihydrolipoyllysine + Thiamin diphosphate (R03270, EC 1.2.4.1). Catalysed by pyruvate dehydrogenase E1 component subunit alpha: pdhA; pyruvate dehydrogenase E1 component subunit beta: pdhB.
3. [Dihydrolipoyllysine-residue acetyltransferase] S-acetyldihydrolipoyllysine <=> Acetyl-CoA + Enzyme N6-(dihydrolipoyl)lysine. Acetyl-CoA + Enzyme N6-(dihydrolipoyl)lysine <=> CoA + [Dihydrolipoyllysine-residue acetyltransferase] S-acetyldihydrolipoyllysine (R02569, EC 2.3.1.12). Catalysed by pyruvate dehydrogenase E2 component (dihydrolipoyllysine-residue acetyltransferase): EFAU085_01254.
- Alternative to steps 1-3: Pyruvate => Acetyl-CoA. Pyruvate + CoA + NAD+ <=> Acetyl-CoA + CO2 + NADH + H+ (R00209, EC 1.2.1.104). Catalysed by pyruvate dehydrogenase E1 component subunit alpha: pdhA; pyruvate dehydrogenase E1 component subunit beta: pdhB; dihydrolipoyl dehydrogenase: pdhD (EFAU085_01255); pyruvate dehydrogenase E2 component (dihydrolipoyllysine-residue acetyltransferase): EFAU085_01254. Alternatively: 2 Reduced ferredoxin + Acetyl-CoA + CO2 + 2 H+ <=> 2 Oxidized ferredoxin + Pyruvate + CoA (R01196, EC 1.2.7.1). Catalysed by pyruvate-ferredoxin/flavodoxin oxidoreductase: EFAU085_01697. Alternatively: Pyruvate + CoA + Oxidized flavodoxin <=> Acetyl-CoA + CO2 + Reduced flavodoxin (R10866, EC 1.2.8.1). Catalysed by pyruvate-ferredoxin/flavodoxin oxidoreductase: EFAU085_01697.
4. Enzyme N6-(dihydrolipoyl)lysine <=> Enzyme N6-(lipoyl)lysine. Enzyme N6-(dihydrolipoyl)lysine + NAD+ <=> Enzyme N6-(lipoyl)lysine + NADH + H+ (R07618, EC 1.8.1.4). Catalysed by dihydrolipoyl dehydrogenase: pdhD.

Further reactions:
- Oxaloacetate => Phosphoenolpyruvate. ATP + Oxaloacetate <=> ADP + Phosphoenolpyruvate + CO2 (R00341, EC 4.1.1.49). Catalysed by phosphoenolpyruvate carboxykinase (ATP): EFAU085_00435.
- Pyruvate => Oxaloacetate. ATP + Pyruvate + HCO3- <=> ADP + Orthophosphate + Oxaloacetate (R00344, EC 6.4.1.1). Catalysed by pyruvate carboxylase: EFAU085_01262.

Compounds on the reference map, across all species:
Pyruvate; Acetyl-CoA; 2-Oxoglutarate; Oxaloacetate; Succinate; Thiamin diphosphate; Phosphoenolpyruvate; Succinyl-CoA; Fumarate; (S)-Malate; Citrate; Isocitrate; cis-Aconitate; 2-(alpha-Hydroxyethyl)thiamine diphosphate; Oxalosuccinate; 3-Carboxy-1-hydroxypropyl-ThPP; Enzyme N6-(lipoyl)lysine; Enzyme N6-(dihydrolipoyl)lysine; [Dihydrolipoyllysine-residue succinyltransferase] S-succinyldihydrolipoyllysine; [Dihydrolipoyllysine-residue acetyltransferase] S-acetyldihydrolipoyllysine

The pathway described above: Citrate cycle (TCA cycle) - Enterococcus faecium Aus0085
KEGG pathway efau00020
Class: Metabolism > Carbohydrate metabolism

The citrate cycle (TCA cycle, Krebs cycle) is an important aerobic pathway for the final steps of the oxidation of carbohydrates and fatty acids. The cycle starts with acetyl-CoA, the activated form of acetate, derived from glycolysis and pyruvate oxidation for carbohydrates and from beta oxidation of fatty acids. The two-carbon acetyl group in acetyl-CoA is transferred to the four-carbon compound of oxaloacetate to form the six-carbon compound of citrate. In a series of reactions two carbons in citrate are oxidized to CO2 and the reaction pathway supplies NADH for use in the oxidative phosphorylation and other metabolic processes. The pathway also supplies important precursor metabolites including 2-oxoglutarate. At the end of the cycle the remaining four-carbon part is transformed back to oxaloacetate. According to the genome sequence data, many organisms seem to lack genes for the full cycle, but contain genes for specific segments.

Modules complete in this genome:
- Gluconeogenesis, oxaloacetate => fructose-6P (M00003)
- Pyruvate oxidation, pyruvate => acetyl-CoA (M00307)

Related pathways:
- Glycolysis / Gluconeogenesis; Ascorbate and aldarate metabolism; Fatty acid biosynthesis; Oxidative phosphorylation; Arginine biosynthesis; Alanine, aspartate and glutamate metabolism; Valine, leucine and isoleucine degradation; Tyrosine metabolism; D-Amino acid metabolism; Glyoxylate and dicarboxylate metabolism
